AGORA2 Bifidobacterium pseudolongum subsp Pseudolongum DSM 20099: Reactions with no subsystem
Organism: Bifidobacterium pseudolongum subsp Pseudolongum DSM 20099
5 reactions and 8 genes.

1. ATP synthase (four protons for one ATP), EC 3.6.3.14
   ADP [cytosol] + 4 H+ [extracellular space] + phosphate [cytosol] → ATP [cytosol] + H2O [cytosol] + 3 H+ [cytosol]
   Genes: g.239965.CDS.1080 and unknown gene and g.239965.CDS.1348 and g.239965.CDS.1294 and g.239965.CDS.1002 and unknown genes and g.239965.CDS.1406 and unknown gene

2. Fe2 NAD oxidoreductase
   2 Fe2+ + H+ + NAD+ ⇌ 2 Fe3+ + NADH  (cytosol)
   Genes: g.239965.CDS.1506

3. biomass455
   0.0030965 10-Formyltetrahydrofolate + 0.0030965 2-Demethylmenaquinone 8 + 0.0030965 5-Methyltetrahydrofolate + 0.0030965 acyl carrier protein + 0.025011 Peptidoglycan polymer (n subunits) + 0.0030965 Adenosylcobalamin + 0.42793 L-alanine + 0.0030965 S-Adenosyl-L-methionine + 0.2467 L-arginine + 0.20083 L-asparagine + 0.20083 L-aspartate + 40.1102 ATP + 0.0030965 calcium(2+) + 0.0030965 Chloride + 0.010648 cardiolipin (tetraoctadecanoyl, n-C18:0) + 0.010648 cardiolipin (14-methyl-hexadecanoyl, anteiso-C17) + 0.010648 cardiolipin (15-methyl-hexadecanoyl, iso-C17) + 0.0030965 CoA + 0.0030965 Co2+ + 0.084104 CTP + 0.0030965 Cu2+ + 0.076146 L-cysteine + 0.011834 dATP + 0.020203 dCTP + 0.020203 dGTP + DNA replication + 0.011834 dTTP + 0.0030965 FAD + 0.0030965 Fe2+ + 0.0030965 Fe3+ + 0.21909 L-glutamine + 0.21909 L-glutamate + 0.50987 Glycine + 0.001806 glycerol teichoic acid (n=45), linked, unsubstituted + 0.001806 glycerol teichoic acid (n=45), linked, D-ala substituted + 0.001806 glycerol teichoic acid (n=45), linked, glucose substituted + 0.0030965 Reduced glutathione + 0.13541 GTP + 35.5403 H2O + 0.079264 L-histidine + 0.2418 L-isoleucine + 0.0030965 potassium + 0.37539 L-leucine + 0.28544 L-lysine + 0.1278 L-methionine + 0.0030965 magnesium + 0.0030965 Mn2+ + 0.0030965 Menaquinone 8 + 0.0030965 NAD+ + 0.0030965 NADP+ + 0.010648 phosphatidylethanolamine (dioctadecanoyl, n-C18:0) + 0.010648 Phosphatidylethanolamine (14-methyl-hexadecanoyl, anteiso-C17) + 0.010648 Phosphatidylethanolamine (15-methyl-hexadecanoyl, iso-C17) + 0.010648 Phosphatidylglycerol (dioctadecanoyl, n-C18:0) + 0.010648 Phosphatidylglycerol (14-methyl-hexadecanoyl, anteiso-C17) + 0.010648 Phosphatidylglycerol (15-methyl-hexadecanoyl, iso-C17) + 0.15452 L-phenylalanine + 0.0030965 Protoheme + 0.18435 L-proline + Protein biosynthesis + 0.0030965 Putrescine + 0.0030965 Pyridoxal 5-phosphate + 0.0030965 Ubiquinone-8 + 0.0030965 Riboflavin + RNA transcription + 0.17946 L-serine + 0.0030965 Siroheme + 0.0030965 sulfate + 0.0030965 Spermidine + 0.001885 minor teichoic acid (acetylgalactosamine glucose phosphate, n=30) + 0.0030965 5,6,7,8-Tetrahydrofolate + 0.0030965 Thiamine diphosphate + 0.21107 L-threonine + 0.047202 L-tryptophan + 0.12068 L-tyrosine + 0.025011 Undecaprenyl diphosphate + 0.001806 UDP-D-glucuronate + 0.090832 UTP + 0.35223 L-valine + 0.0030965 Zinc → 0.025011 Peptidoglycan polymer (n-1 subunits) + 40 ADP + 0.0030965 apoprotein + Produced biomass + 0.0030965 Cobinamide + 0.0030965 5,6-Dimethylbenzimidazole + 40 H+ + 39.9969 phosphate + 0.48459 Diphosphate  (cytosol)

4. flavin reductase (NAD), EC 1.5.1.36, 1.5.1.41
   H+ + NADH + Riboflavin → NAD+ + Reduced riboflavin  (cytosol)
   Genes: g.239965.CDS.565

5. ferredoxin oxidoreductase, EC 1.18.1.2
   Reduced ferredoxin + NADP+ ⇌ Oxidized ferredoxin + H+ + NADPH  (cytosol)
   Genes: g.239965.CDS.1220